Corynebacterium diphtheriae NCTC 13129
======================================

Carbohydrate-active enzymes of this genome, by CAZy family (locus or protein name [GenBank protein]).
Taxonomy ID: 257309
Lineage: cellular organisms; Bacteria; Bacillati; Actinomycetota; Actinomycetes; Mycobacteriales; Corynebacteriaceae; Corynebacterium; Corynebacterium diphtheriae
Glycoside Hydrolases (GH) in 18 proteins; GlycosylTransferases (GT) in 24 proteins; Carbohydrate Esterases (CE) in 6 proteins; Carbohydrate-Binding Modules (CBM) in 4 proteins

GH3
  DIP2172 [CAE50699.1]
GH13
  DIP1066 [CAE49589.1]
  DIP0532 [CAE49043.1]
  DIP0533 [CAE49044.1]
GH13+CBM48+GH13
  DIP0357 [CAE48862.1]
GH25
  DIP2306 [CAE50829.1]
GH32
  DIP0989 [CAE49507.1]
GH33
  DIP0543 [CAE49054.1]
  DIP0330 [CAE48837.1]
GH76
  DIP2095 [CAE50623.1]
GH77
  DIP1726 [CAE50255.1]
GH183
  DIP2017 [CAE50548.1]
GHnc
  DIP0916 [CAE49432.1]
  DIP0793 [CAE49311.1]
  DIP0218 [CAE48724.1]
GT2
  DIP0681 [CAE49198.1]
  DIP0168 [CAE48671.1]
  DIP1226 (Ppm1) [CAE49752.1]
  DIP2198 [CAE50726.1]
GT4
  DIP0425 [CAE48929.1]
  DIP0991 [CAE49509.1]
  DIP0388 [CAE48892.1]
  DIP2178 [CAE50705.1]
  DIP1620 [CAE50145.1]
  DIP1384 [CAE49915.1]
GT20
  DIP1966 [CAE50497.1]
GT28
  DIP1598 (Murg) [CAE50123.1]
GT35
  DIP1552 [CAE50077.1]
GT39
  DIP0868 [CAE49385.1]
GT51
  DIP2294 [CAE50817.1]
  DIP0298 [CAE48802.1]
GT53
  DIP0159 [CAE48662.1]
GT81
  DIP0985 [CAE49503.1]
GT85
  DIP0160 [CAE48663.1]
GT87
  DIP2263 [CAE50787.1]
  DIP2040 [CAE50567.1]
GT89
  DIP2195 [CAE50723.1]
GT119
  DIP1599 [CAE50124.1]
  DIP0056 (FtsW) [CAE48564.1]
CE1
  DIP2193 (Csp1) [CAE50721.1]
  DIP2194 [CAE50722.1]
CE4
  DIP0225 [CAE48731.1]
CE9
  DIP0520 [CAE49031.1]
CE14
  DIP0971 [CAE49489.1]
  DIP0927 [CAE49446.1]
CBM48+GH13
  DIP1572 (Glgx) [CAE50097.1]
  DIP1065 (Glgb) [CAE49588.1]
  DIP0902 [CAE49418.1]